biotin-carboxyl carrier protein assembly

Organism: Hordeum vulgare subsp. vulgare
Source: BarleyCyc enzyme list, placed on PMN pathways by enzyme name (computationally predicted pathway/genome database)

Steps:
1. a [biotin carboxyl-carrier protein]-L-lysine + biotin + ATP => diphosphate + AMP + a [biotin carboxyl-carrier protein]-N6-biotinyl-L-lysine + H+ (EC 6.3.4.15; BIOTINLIG-RXN)
   enzyme: biotin-[acetyl-CoA-carboxylase] ligase, encoded by HORVU.MOREX.r3.6HG0566930
2. 2 [biotin carboxyl-carrier protein]-N6-biotinyl-L-lysine => a [biotin carboxyl-carrier-protein dimer]-N6-biotinyl-L-lysine (RXN-7101; spontaneous)
3. a [biotin carboxyl-carrier-protein dimer]-N6-biotinyl-L-lysine + hydrogen carbonate + ATP => phosphate + a [carboxyl-carrier protein dimer]-N6-carboxybiotinyl-L-lysine + ADP + H+ (EC 6.3.4.14; BIOTIN-CARBOXYL-RXN)
   enzyme: biotin carboxylase, encoded by HORVU.MOREX.r3.5HG0529240, HORVU.MOREX.r3.3HG0319370, HORVU.MOREX.r3.2HG0104520
   follows step 4
4. acetyl-CoA + a [carboxyl-carrier protein dimer]-N6-carboxybiotinyl-L-lysine => malonyl-CoA + a [biotin carboxyl-carrier-protein dimer]-N6-biotinyl-L-lysine (EC 2.1.3.15; RXN0-5055)
   no enzyme is linked to this step in the database

Genes (4): HORVU.MOREX.r3.6HG0566930, HORVU.MOREX.r3.5HG0529240, HORVU.MOREX.r3.3HG0319370, HORVU.MOREX.r3.2HG0104520

Identifier: PWY0-1264
Synonyms: BCCP assembly; [biotin-carboxyl carrier protein]
Pathway class: Generation of Precursor Metabolites and Energy
Linked pathways: acetyl-CoA -> pyruvate decarboxylation to acetyl CoA; malonyl-CoA -> fatty acid biosynthesis initiation I
Evidence in the reference record: experimental

Summary (from the reference record of this pathway):
General Background Biotin-dependent carboxylases constitute a group of enzymes with many common features in structure and mechanism. These enzymes have been identified in prokaryotic and eukaryotic organisms. Some members of this family include acetyl-CoA carboxylase, propionyl-CoA carboxylase, pyruvate decarboxylase and the Propionibacterium freudenreichii transcarboxylase [PMID 8366018]. These enzymes are involved in various metabolic reactions such as lipogenesis, gluconeogenesis, and amino acid metabolism. Another group of bioin-dependent enzymes are the decarboxylases mediating sodium transport [PMID 2896195] (for an example, see biotin-dependent malonate decarboxylase from Malonomonas rubra). The different biotin-dependent enzymes have different architectures in different organisms. For example, eukaryotic acetyl-CoA carboxylases contain three functional modules in one large polypeptide (biotin carboxylase/biotin-carboxyl-carrier protein/carboxyltransferase), eukaryotic propionyl-CoA-carboxylases and bifunctional acetyl/propionyl-CoA carboxylases of Mycobacteria are composed of a coupled biotin carboxylase/biotin-carboxyl-carrier protein polypeptide and separate carboxyltransferase proteins, while all the subunits of Escherichia coli acetyl-CoA carboxylase exist as single proteins [PMID 8102604, 7909542, 8772169]. About This Pathway The enzyme acetyl-CoA carboxylase is one of the key enzymes in the biosynthesis of fatty acids (see superpathway of fatty acid biosynthesis initiation (E. coli)). The Escherichia coli K-12 enzyme complex is composed of two catalytic units and one carrier protein, encoded by four different genes. The catalytic units are biotin carboxylase (BC), a homodimer encoded by the accC gene, and acetyl-CoA carboxylase (ACCT), an α2β2 tetramer, encoded by the accA and accD genes. The carrier protein is the biotin carboxyl carrier protein (BCCP), a homodimer encoded by the accB gene. The BCCP monomer is biotinylated by the enzyme biotin-[acetyl-CoA-carboxylase] ligase. Following dimerization of the biotinylated monomers, biotin carboxylase (BC) catalyzes the addition of CO2 to the carrier protein dimer, forming a carboxylated-biotinylated [BCCP dimer] (carboxy-BCCP). a carboxylated-biotinylated [BCCP dimer] in turn is the substrate for ACCT, which transfers the carboxy group to acetyl-CoA, resulting in the formation of malonyl-CoA and the regeneration of biotin carboxyl carrier protein (dimer). Both biotinylation and carboxylation of the carrier protein require ATP, while the last step, transfer of the carboxy group to acetyl-CoA, does not [PMID 15749055]. The pathway has been summarized by the EC reaction 6.4.1.2, as follows: ATP + acetyl-CoA + hydrogencarbonate → malonyl-CoA + ADP + phosphate + H+
